# Tyrosine metabolism - Pyricularia oryzae
KEGG pathway mgr00350
Organism: Pyricularia oryzae (Eukaryotes > Fungi > Ascomycetes > Sordariomycetes)
Genes are placed on KEGG's reference pathway by orthology. The organism may not use every step.
Class: Metabolism > Amino acid metabolism

Tyrosine degradation, tyrosine => homogentisate (module M00044, partly present):
(1) L-Tyrosine <=> 3-(4-Hydroxyphenyl)pyruvate. L-Tyrosine + 2-Oxoglutarate <=> 3-(4-Hydroxyphenyl)pyruvate + L-Glutamate (R00734, EC 2.6.1.1, 2.6.1.5, 2.6.1.57, 2.6.1.9). Catalysed by histidinol-phosphate aminotransferase: MGG_14904; aromatic amino acid aminotransferase I / 2-aminoadipate transaminase: MGG_09919; aspartate aminotransferase, cytoplasmic: MGG_04156, MGG_05067; aspartate aminotransferase, mitochondrial: MGG_06530.
(2) 3-(4-Hydroxyphenyl)pyruvate => Homogentisate. 3-(4-Hydroxyphenyl)pyruvate + Oxygen <=> Homogentisate + CO2 (R02521, EC 1.13.11.27). Catalysed by 4-hydroxyphenylpyruvate dioxygenase: MGG_06691.
(3) Homogentisate => 4-Maleylacetoacetate. Homogentisate + Oxygen <=> 4-Maleylacetoacetate (R02519, EC 1.13.11.5). Catalysed by homogentisate 1,2-dioxygenase: MGG_00431.
(4) 4-Maleylacetoacetate => 4-Fumarylacetoacetate. Reaction R03181. No gene is listed for this step.
(5) 4-Fumarylacetoacetate => Acetoacetate + Fumarate. Acetoacetate + Fumarate <=> 4-Fumarylacetoacetate + H2O (R01364, EC 3.7.1.2). Catalysed by fumarylacetoacetase: MGG_00317, MGG_14140.

Further reactions:
  L-Tyrosine => 3,4-Dihydroxy-L-phenylalanine. L-Tyrosine + Oxygen <=> 3,4-Dihydroxy-L-phenylalanine + H2O (R00731, EC 1.14.18.1). Catalysed by tyrosinase: MGG_01571, MGG_02508, MGG_03962, MGG_05862, MGG_05914, MGG_06169, MGG_07419, MGG_07585, MGG_08455, MGG_09614, MGG_10561, MGG_10585, MGG_11274, MGG_11545, MGG_13937, MGG_14157, MGG_14598.
  3,4-Dihydroxyphenylacetate => Homovanillate. S-Adenosyl-L-methionine + 3,4-Dihydroxyphenylacetate <=> S-Adenosyl-L-homocysteine + Homovanillate (R03304, EC 2.1.1.6). Catalysed by catechol O-methyltransferase: MGG_00015.
  5,6-Dihydroxyindole => Indole-5,6-quinone. 2 5,6-Dihydroxyindole + Oxygen <=> 2 Indole-5,6-quinone + 2 H2O (R04884, EC 1.14.18.1). Catalysed by tyrosinase: MGG_01571, MGG_02508, MGG_03962, MGG_05862, MGG_05914, MGG_06169, MGG_07419, MGG_07585, MGG_08455, MGG_09614, MGG_10561, MGG_10585, MGG_11274, MGG_11545, MGG_13937, MGG_14157, MGG_14598.
  Tyramine => 4-Hydroxyphenylacetaldehyde. Tyramine + H2O + Oxygen <=> 4-Hydroxyphenylacetaldehyde + Ammonia + Hydrogen peroxide (R02382, EC 1.4.3.21, 1.4.3.4). Catalysed by monoamine oxidase: MGG_14815, MGG_16538; primary-amine oxidase: MGG_03332, MGG_05808, MGG_09602, MGG_10751, MGG_13291, MGG_15019.
  2,5-Dihydroxybenzoate => Maleylpyruvate. 2,5-Dihydroxybenzoate + Oxygen <=> Maleylpyruvate (R02656, EC 1.13.11.4). Catalysed by gentisate 1,2-dioxygenase: MGG_10213.
  3-Fumarylpyruvate => Pyruvate + Fumarate. 3-Fumarylpyruvate + H2O <=> Fumarate + Pyruvate (R01085, EC 3.7.1.5). Catalysed by acylpyruvate hydrolase: MGG_17430.
  L-Tyrosine => Dopaquinone. 3,4-Dihydroxy-L-phenylalanine + L-Tyrosine + Oxygen <=> Dopaquinone + 3,4-Dihydroxy-L-phenylalanine + H2O (R02078, EC 1.14.18.1). Catalysed by tyrosinase: MGG_01571, MGG_02508, MGG_03962, MGG_05862, MGG_05914, MGG_06169, MGG_07419, MGG_07585, MGG_08455, MGG_09614, MGG_10561, MGG_10585, MGG_11274, MGG_11545, MGG_13937, MGG_14157, MGG_14598.
  2,4-Dihydroxyhept-2-enedioate => Succinate semialdehyde. Succinate semialdehyde + Pyruvate <=> 2,4-Dihydroxyhept-2-enedioate (R01647, EC 4.1.2.52). Catalysed by 4-hydroxy-2-oxoheptanedioate aldolase: MGG_01270.
  Succinate semialdehyde => Succinate. Succinate semialdehyde + NAD+ + H2O <=> Succinate + NADH + H+ (R00713, EC 1.2.1.16). Catalysed by succinate-semialdehyde dehydrogenase / glutarate-semialdehyde dehydrogenase: MGG_01230.
  Succinate semialdehyde => Succinate. Succinate semialdehyde + NADP+ + H2O <=> Succinate + NADPH + H+ (R00714, EC 1.2.1.16, 1.2.1.79). Catalysed by succinate-semialdehyde dehydrogenase / glutarate-semialdehyde dehydrogenase: MGG_01230.
  Dopamine => 3,4-Dihydroxyphenylacetaldehyde. Dopamine + H2O + Oxygen <=> 3,4-Dihydroxyphenylacetaldehyde + Ammonia + Hydrogen peroxide (R04300, EC 1.4.3.21, 1.4.3.4). Catalysed by monoamine oxidase: MGG_14815, MGG_16538; primary-amine oxidase: MGG_03332, MGG_05808, MGG_09602, MGG_10751, MGG_13291, MGG_15019.
  Dopamine => 3-Methoxytyramine. S-Adenosyl-L-methionine + Dopamine <=> S-Adenosyl-L-homocysteine + 3-Methoxytyramine (R04301, EC 2.1.1.6). Catalysed by catechol O-methyltransferase: MGG_00015.
  3-Methoxytyramine => 3-Methoxy-4-hydroxyphenylacetaldehyde. 3-Methoxytyramine + H2O + Oxygen <=> 3-Methoxy-4-hydroxyphenylacetaldehyde + Hydrogen peroxide + Ammonia (R04890, EC 1.4.3.4). Catalysed by monoamine oxidase: MGG_14815, MGG_16538.
  L-Noradrenaline => 3,4-Dihydroxymandelaldehyde. L-Noradrenaline + H2O + Oxygen <=> 3,4-Dihydroxymandelaldehyde + Ammonia + Hydrogen peroxide (R02532, EC 1.4.3.4). Catalysed by monoamine oxidase: MGG_14815, MGG_16538.
  3,4-Dihydroxymandelate <=> 3-Methoxy-4-hydroxymandelate. S-Adenosyl-L-methionine + 3,4-Dihydroxymandelate <=> S-Adenosyl-L-homocysteine + 3-Methoxy-4-hydroxymandelate (R04887, EC 2.1.1.6). Catalysed by catechol O-methyltransferase: MGG_00015.
  L-Noradrenaline => L-Normetanephrine. S-Adenosyl-L-methionine + L-Noradrenaline <=> S-Adenosyl-L-homocysteine + L-Normetanephrine (R02534, EC 2.1.1.6). Catalysed by catechol O-methyltransferase: MGG_00015.
  L-Normetanephrine => 3-Methoxy-4-hydroxyphenylglycolaldehyde. L-Normetanephrine + H2O + Oxygen <=> 3-Methoxy-4-hydroxyphenylglycolaldehyde + Ammonia + Hydrogen peroxide (R04893, EC 1.4.3.4). Catalysed by monoamine oxidase: MGG_14815, MGG_16538.
  L-Adrenaline => 3,4-Dihydroxymandelaldehyde. L-Adrenaline + H2O + Oxygen <=> 3,4-Dihydroxymandelaldehyde + Methylamine + Hydrogen peroxide (R02919, EC 1.4.3.4). Catalysed by monoamine oxidase: MGG_14815, MGG_16538.
  L-Adrenaline => L-Metanephrine. S-Adenosyl-L-methionine + L-Adrenaline <=> S-Adenosyl-L-homocysteine + L-Metanephrine (R02920, EC 2.1.1.6). Catalysed by catechol O-methyltransferase: MGG_00015.
  L-Metanephrine => 3-Methoxy-4-hydroxyphenylglycolaldehyde. L-Metanephrine + H2O + Oxygen <=> 3-Methoxy-4-hydroxyphenylglycolaldehyde + Hydrogen peroxide + Methylamine (R04894, EC 1.4.3.4). Catalysed by monoamine oxidase: MGG_14815, MGG_16538.
  3,4-Dihydroxyphenylethyleneglycol <=> 3,4-Dihydroxymandelaldehyde. 3,4-Dihydroxyphenylethyleneglycol + NAD+ <=> 3,4-Dihydroxymandelaldehyde + NADH + H+ (R04880, EC 1.1.1.1). Catalysed by S-(hydroxymethyl)glutathione dehydrogenase / alcohol dehydrogenase: MGG_06011; alcohol dehydrogenase, propanol-preferring: MGG_00057, MGG_03880, MGG_17803.
  3,4-Dihydroxyphenylethyleneglycol => 3-Methoxy-4-hydroxyphenylethyleneglycol. S-Adenosyl-L-methionine + 3,4-Dihydroxyphenylethyleneglycol <=> S-Adenosyl-L-homocysteine + 3-Methoxy-4-hydroxyphenylethyleneglycol (R04881, EC 2.1.1.6). Catalysed by catechol O-methyltransferase: MGG_00015.

Compounds on the reference map, across all species:
Pyruvate; Succinate; L-Tyrosine; Fumarate; Phenol; Acetoacetate; Succinate semialdehyde; 3,4-Dihydroxy-L-phenylalanine; Tyramine; Hydroquinone; Homogentisate; L-Noradrenaline; 2,5-Dihydroxybenzoate; 4-Hydroxyphenylacetate; L-Adrenaline; 4-Coumarate; Dopaquinone; 4-Maleylacetoacetate; 3,5-Diiodo-L-tyrosine; 4-Fumarylacetoacetate; 3,4-Dihydroxyphenylacetate; 3-(4-Hydroxyphenyl)pyruvate; Maleic acid; L-Dopachrome; Thyroxine; Rosmarinate; Maleylpyruvate; N-Methyltyramine; Triiodothyronine; 3-Fumarylpyruvate; 3-Iodo-L-tyrosine; 2-Oxohept-3-enedioate; 4-Chlorophenylacetate; Dopamine; 4-Hydroxyphenylacetaldehyde; (R)-3-(4-Hydroxyphenyl)lactate; 3,4-Dihydroxyphenylacetaldehyde; 3-(3,4-Dihydroxyphenyl)pyruvate; 5-Carboxy-2-oxohept-3-enedioate; 5,6-Dihydroxyindole-2-carboxylate; 5-Carboxymethyl-2-hydroxymuconate; 3-Amino-3-(4-hydroxyphenyl)propanoate; 2-Hydroxy-5-carboxymethylmuconate semialdehyde; 4-(L-Alanin-3-yl)-2-hydroxy-cis,cis-muconate 6-semialdehyde; 5-(L-Alanin-3-yl)-2-hydroxy-cis,cis-muconate 6-semialdehyde; 4-Hydroxyphenylacetyl-CoA; 2-Hydroxy-3-(4-hydroxyphenyl)propenoate; 3,4-Dihydroxyphenylethyleneglycol; 3,4-Dihydroxymandelaldehyde; 5,6-Dihydroxyindole; Indole-5,6-quinone; 3,4-Dihydroxymandelate; 3-Methoxy-4-hydroxyphenylacetaldehyde; Homovanillate; 3-Methoxy-4-hydroxyphenylglycolaldehyde; 3-Methoxy-4-hydroxymandelate; Gentisate aldehyde; 3-Methoxytyramine; L-Metanephrine; L-Normetanephrine; 3-Hydroxyphenylacetate; 3-Methoxy-4-hydroxyphenylethyleneglycol; 4-Hydroxyphenylacetylglutamic acid; p-Hydroxyphenylacetylglycine; 2-Hydroxyhepta-2,4-dienedioate; 2-Carboxy-2,3-dihydro-5,6-dihydroxyindole; 4-Hydroxyphenylethanol; Salidroside; Stizolobate; Stizolobinate; Hordenine; 2,4-Dihydroxyhept-2-enedioate; 3,4-Dihydroxyphenylpropanoate; Cysteinyldopa; Phaeomelanin; Eumelanin; 5,6-Indolequinone-2-carboxylic acid; (R)-3-(3,4-Dihydroxyphenyl)lactate; Atromentin

Related pathways:
  Citrate cycle (TCA cycle); Phenylalanine metabolism; Phenylalanine, tyrosine and tryptophan biosynthesis; Pyruvate metabolism; Butanoate metabolism
